Organism: Limimaricola cinnabarinus LL-001. Proteins placed by automatic annotation (unreviewed entries).

Member: fructose-bisphosphate aldolase (EC 4.1.2.13). Genes: MBELCI_2776 (U3AGA0)
  beta-D-fructose 1,6-bisphosphate = D-glyceraldehyde 3-phosphate + dihydroxyacetone phosphate [RHEA:14729]
Other members. Genes: MBELCI_2395 (U3ANN9)

Pathway: Calvin cycle (carbohydrate biosynthesis) in Limimaricola cinnabarinus LL-001.
